One subsystem of AGORA2 Lachnospiraceae nov ERR1203970, a genome-scale metabolic model of Lachnospiraceae nov ERR1203970, version 2.01: 17 reactions and 20 genes.
Reactions are grouped by the subsystem they have in other AGORA2 strains.

1. 2-dehydro-3-deoxy-D-gluconate-6-phosphate, EC 4.1.2.14
   2-Dehydro-3-deoxy-D-gluconate 6-phosphate ⇌ Glyceraldehyde 3-phosphate + Pyruvate  (cytoplasm)
   Genes: (ERR1203970.contigs.RAST.CDS.3059 or ERR1203970.contigs.RAST.CDS.2871) and (ERR1203970.contigs.RAST.CDS.3059 or ERR1203970.contigs.RAST.CDS.2871)

2. 2-Deoxy-D-ribose-5-phosphate acetaldehyde-lyase, EC 4.1.2.4
   2-deoxy-D-ribose 5-phosphate(2-) ⇌ Acetaldehyde + Glyceraldehyde 3-phosphate  (cytoplasm)
   Genes: ERR1203970.contigs.RAST.CDS.3439

3. Transaldolase, EC 2.2.1.2
   Glyceraldehyde 3-phosphate + Sedoheptulose 7-phosphate ⇌ D-Erythrose 4-phosphate + D-Fructose 6-phosphate  (cytoplasm)
   Genes: ERR1203970.contigs.RAST.CDS.222

4. Sedoheptulose 1,7-bisphosphate D-glyceraldehyde-3-phosphate-lyase, EC 4.1.2.13
   Sedoheptulose 1,7-bisphosphate ⇌ Dihydroxyacetone phosphate + D-Erythrose 4-phosphate  (cytoplasm)
   Genes: ERR1203970.contigs.RAST.CDS.1563

5. Transketolase, EC 2.2.1.1
   D-Erythrose 4-phosphate + D-xylulose 5-phosphate(2-) ⇌ D-Fructose 6-phosphate + Glyceraldehyde 3-phosphate  (cytoplasm)
   Genes: ERR1203970.contigs.RAST.CDS.3007 or ERR1203970.contigs.RAST.CDS.3006

6. Transketolase, EC 2.2.1.1
   alpha-D-Ribose 5-phosphate + D-xylulose 5-phosphate(2-) ⇌ Glyceraldehyde 3-phosphate + Sedoheptulose 7-phosphate  (cytoplasm)
   Genes: ERR1203970.contigs.RAST.CDS.3007 or ERR1203970.contigs.RAST.CDS.3006

7. ATPSedoheptulose 7-phosphate 1-phosphotransferase, EC 2.7.1.11
   ATP + Sedoheptulose 7-phosphate → ADP + H+ + Sedoheptulose 1,7-bisphosphate  (cytoplasm)
   Genes: ERR1203970.contigs.RAST.CDS.2308 or ERR1203970.contigs.RAST.CDS.2459

8. gluconokinase, EC 2.7.1.12
   ATP + D-gluconate → 6-Phospho-D-gluconate + ADP + H+  (cytoplasm)
   Genes: ERR1203970.contigs.RAST.CDS.2907

9. 6-Phosphogluconolactonase, EC 3.1.1.31
   6-phospho-D-glucono-1,5-lactone + H2O → 6-Phospho-D-gluconate + H+  (cytoplasm)
   Genes: ERR1203970.contigs.RAST.CDS.3017 or ERR1203970.contigs.RAST.CDS.3108

10. Phosphopentomutase, EC 5.4.2.-, 5.4.2.2, 5.4.2.7
   alpha-D-Ribose 1-phosphate ⇌ alpha-D-Ribose 5-phosphate  (cytoplasm)
   Genes: ERR1203970.contigs.RAST.CDS.3614

11. Phosphoribosylpyrophosphate Synthetase, EC 2.7.6.1
   ATP + alpha-D-Ribose 5-phosphate ⇌ AMP + H+ + 5-Phospho-alpha-D-ribose 1-diphosphate  (cytoplasm)
   Genes: ERR1203970.contigs.RAST.CDS.1241 or ERR1203970.contigs.RAST.CDS.3126

12. Ribose-5-Phosphate Isomerase, EC 5.3.1.6
   alpha-D-Ribose 5-phosphate ⇌ D-ribulose 5-phosphate(2-)  (cytoplasm)
   Genes: ERR1203970.contigs.RAST.CDS.2225

13. Ribulose 5-Phosphate 3-Epimerase, EC 5.1.3.1
   D-ribulose 5-phosphate(2-) ⇌ D-xylulose 5-phosphate(2-)  (cytoplasm)
   Genes: ERR1203970.contigs.RAST.CDS.3023

14. D-Ribulokinase, EC 2.7.1.47
   ATP + D-ribulose → ADP + H+ + D-ribulose 5-phosphate(2-)  (cytoplasm)
   Genes: ERR1203970.contigs.RAST.CDS.3004 or ERR1203970.contigs.RAST.CDS.3922

15. L-ribulokinase (L-ribulose), EC 2.7.1.16
   ATP + L-Ribulose → ADP + H+ + L-Ribulose 5-phosphate  (cytoplasm)
   Genes: ERR1203970.contigs.RAST.CDS.3922 or ERR1203970.contigs.RAST.CDS.3004

16. Xylulokinase, EC 2.7.1.17
   ATP + D-xylulose → ADP + H+ + D-xylulose 5-phosphate(2-)  (cytoplasm)
   Genes: ERR1203970.contigs.RAST.CDS.1250

17. 2-Deoxy-D-Ribose 1-Phosphate 1, 5-Phosphomutase Ec:5.4.2.7
   2-Deoxy-D-ribose 1-phosphate ⇌ 2-deoxy-D-ribose 5-phosphate(2-)  (cytoplasm)
   Genes: ERR1203970.contigs.RAST.CDS.3614

Subsystem: Pentose phosphate pathway